Lipid IV(A) biosynthesis in Zobellella endophytica

Class: Glycolipid biosynthesis. Proteins placed by automatic annotation (unreviewed entries).

Sub-pathway: lipid IV(A) from (3R)-3-hydroxytetradecanoyl-[acyl-carrier-protein] and UDP-N-acetyl-alpha-D-glucosamine
Step 1 of 6: acyl-[acyl-carrier-protein]--UDP-N-acetylglucosamine O-acyltransferase (EC 2.3.1.129). Genes: lpxA (C7H85_05510, A0A2P7R7D0)
  a (3R)-hydroxyacyl-[ACP] + UDP-N-acetyl-alpha-D-glucosamine = a UDP-3-O-[(3R)-3-hydroxyacyl]-N-acetyl-alpha-D-glucosamine + holo-[ACP] [RHEA:67812]
Step 2 of 6: UDP-3-O-acyl-N-acetylglucosamine deacetylase (EC 3.5.1.108). Genes: lpxC (C7H85_08660, A0A2P7R8Z2)
  a UDP-3-O-[(3R)-3-hydroxyacyl]-N-acetyl-alpha-D-glucosamine + H2O = a UDP-3-O-[(3R)-3-hydroxyacyl]-alpha-D-glucosamine + acetate [RHEA:67816]
Step 4 of 6: UDP-2,3-diacylglucosamine diphosphatase (EC 3.6.1.54). Genes: lpxH (C7H85_00450, A0A2P7RAS8)
  UDP-2-N,3-O-bis[(3R)-3-hydroxytetradecanoyl]-alpha-D-glucosamine + H2O = 2-N,3-O-bis[(3R)-3-hydroxytetradecanoyl]-alpha-D-glucosaminyl 1-phosphate + UMP + 2 H(+) [RHEA:25213]
Step 6 of 6: tetraacyldisaccharide 4'-kinase (EC 2.7.1.130). Genes: lpxK (C7H85_09335, A0A2P7R5V2)
  a lipid A disaccharide + ATP = a lipid IVA + ADP + H(+) [RHEA:67840]
